D-glycero-D-manno-heptose 7-phosphate biosynthesis in Sinimarinibacterium flocculans

Class: Carbohydrate biosynthesis. Proteins placed by automatic annotation (unreviewed entries).

Sub-pathway: D-glycero-alpha-D-manno-heptose 7-phosphate and D-glycero-beta-D-manno-heptose 7-phosphate from sedoheptulose 7-phosphate
Step 1 of 1: D-sedoheptulose-7-phosphate isomerase (EC 5.3.1.28). Genes: gmhA (C8D93_102169, A0A318ECP3)
  2 D-sedoheptulose 7-phosphate = D-glycero-alpha-D-manno-heptose 7-phosphate + D-glycero-beta-D-manno-heptose 7-phosphate [RHEA:27489]
